One subsystem of EMBL GEMs Nocardia takedensis NBRC 100417, a genome-scale metabolic model of Nocardia takedensis NBRC 100417: 119 reactions and 59 genes.
The model file names no subsystems; reactions are grouped by the subsystem or pathway that their identifiers have in BiGG, VMH, KEGG or MetaCyc, so a group may be only a fragment of its pathway.

reaction | equation | compartment | EC | gene rule | PMID
3-oxoacyl-[acyl-carrier-protein] reductase (n-C4:0) | Acetoacetyl-ACP + H+ + NADPH ⇌ (3R)-3-Hydroxyacyl-[acyl-carrier protein] + NADP+ | cytosol | 1.1.1.100 | WP_040706735.1 or WP_040707583.1 or WP_040714475.1 or WP_051030394.1 | -
3-hydroxyacyl-[acyl-carrier-protein] dehydratase (n-C4:0) | (3R)-3-Hydroxyacyl-[acyl-carrier protein] → But-2-enoyl-[acyl-carrier protein] + H2O | cytosol | 4.2.1.58 | WP_051030399.1 | -
Enoyl-[acyl-carrier-protein] reductase (NADH) (n-C4:0) | But-2-enoyl-[acyl-carrier protein] + H+ + NADH → Butyryl-ACP (n-C4:0ACP) + NAD+ | cytosol | 2.3.1.- | WP_040703277.1 or WP_040711687.1 | -
3-oxoacyl-[acyl-carrier-protein] synthase (n-C6:0) | Butyryl-ACP (n-C4:0ACP) + H+ + Malonyl-[acyl-carrier protein] → 3-Oxohexanoyl-[acyl-carrier protein] + Acyl carrier protein + CO2 | cytosol | 2.3.1.86 | WP_040708575.1 or WP_040712958.1 or WP_040713784.1 or WP_040713786.1 or WP_040714463.1 or WP_083911888.1 | -
3-oxoacyl-[acyl-carrier-protein] reductase (n-C6:0) | 3-Oxohexanoyl-[acyl-carrier protein] + H+ + NADPH ⇌ (R)-3-Hydroxyhexanoyl-[acyl-carrier protein] + NADP+ | cytosol | 2.3.1.86 | WP_040706735.1 or WP_040707583.1 or WP_040714475.1 or WP_051030394.1 | -
3-hydroxyacyl-[acyl-carrier-protein] dehydratase (n-C6:0) | (R)-3-Hydroxyhexanoyl-[acyl-carrier protein] → H2O + Trans-Hex-2-enoyl-[acyl-carrier protein] | cytosol | 4.2.1.59 | WP_051030399.1 | -
Enoyl-[acyl-carrier-protein] reductase (NADH) (n-C6:0) | H+ + NADH + Trans-Hex-2-enoyl-[acyl-carrier protein] → Hexanoyl-ACP (n-C6:0ACP) + NAD+ | cytosol | 2.3.1.- | WP_040703277.1 or WP_040711687.1 | -
3-oxoacyl-[acyl-carrier-protein] synthase (n-C8:0) | H+ + Hexanoyl-ACP (n-C6:0ACP) + Malonyl-[acyl-carrier protein] → 3-Oxooctanoyl-[acyl-carrier protein] + Acyl carrier protein + CO2 | cytosol | 2.3.1.86 | WP_040708575.1 or WP_040712958.1 or WP_040713784.1 or WP_040713786.1 or WP_040714463.1 or WP_083911888.1 | -
3-oxoacyl-[acyl-carrier-protein] reductase (n-C8:0) | 3-Oxooctanoyl-[acyl-carrier protein] + H+ + NADPH ⇌ (R)-3-Hydroxyoctanoyl-[acyl-carrier protein] + NADP+ | cytosol | 2.3.1.86 | WP_040706735.1 or WP_040707583.1 or WP_040714475.1 or WP_051030394.1 | -
3-hydroxyacyl-[acyl-carrier-protein] dehydratase (n-C8:0) | (R)-3-Hydroxyoctanoyl-[acyl-carrier protein] → H2O + Trans-Oct-2-enoyl-[acyl-carrier protein] | cytosol | 4.2.1.59 | WP_051030399.1 | -
Enoyl-[acyl-carrier-protein] reductase (NADH) (n-C8:0) | H+ + NADH + Trans-Oct-2-enoyl-[acyl-carrier protein] → NAD+ + Octanoyl-ACP (n-C8:0ACP) | cytosol | 2.3.1.- | WP_040703277.1 or WP_040711687.1 | -
3-oxoacyl-[acyl-carrier-protein] synthase (n-C10:0) | H+ + Malonyl-[acyl-carrier protein] + Octanoyl-ACP (n-C8:0ACP) → 3-Oxodecanoyl-[acyl-carrier protein] + Acyl carrier protein + CO2 | cytosol | 2.3.1.86 | WP_040708575.1 or WP_040712958.1 or WP_040713784.1 or WP_040713786.1 or WP_040714463.1 or WP_083911888.1 | -
3-oxoacyl-[acyl-carrier-protein] reductase (n-C10:0) | 3-Oxodecanoyl-[acyl-carrier protein] + H+ + NADPH ⇌ (R)-3-Hydroxydecanoyl-[acyl-carrier protein] + NADP+ | cytosol | 2.3.1.86 | WP_040706735.1 or WP_040707583.1 or WP_040714475.1 or WP_051030394.1 | -
3-hydroxyacyl-[acyl-carrier-protein] dehydratase (n-C10:0) | (R)-3-Hydroxydecanoyl-[acyl-carrier protein] → H2O + Trans-Dec-2-enoyl-[acyl-carrier protein] | cytosol | 4.2.1.59 | WP_051030399.1 | -
Enoyl-[acyl-carrier-protein] reductase (NADH) (n-C10:0) | H+ + NADH + Trans-Dec-2-enoyl-[acyl-carrier protein] → Decanoyl-ACP (n-C10:0ACP) + NAD+ | cytosol | 2.3.1.- | WP_040703277.1 or WP_040711687.1 | -
3-oxoacyl-[acyl-carrier-protein] synthase (n-C12:0) | Decanoyl-ACP (n-C10:0ACP) + H+ + Malonyl-[acyl-carrier protein] → 3-Oxododecanoyl-[acyl-carrier protein] + Acyl carrier protein + CO2 | cytosol | 2.3.1.86 | WP_040708575.1 or WP_040712958.1 or WP_040713784.1 or WP_040713786.1 or WP_040714463.1 or WP_083911888.1 | -
3-oxoacyl-[acyl-carrier-protein] reductase (n-C12:0) | 3-Oxododecanoyl-[acyl-carrier protein] + H+ + NADPH ⇌ (R)-3-Hydroxydodecanoyl-[acyl-carrier protein] + NADP+ | cytosol | 2.3.1.86 | WP_040706735.1 or WP_040707583.1 or WP_040714475.1 or WP_051030394.1 | -
3-hydroxyacyl-[acyl-carrier-protein] dehydratase (n-C12:0) | (R)-3-Hydroxydodecanoyl-[acyl-carrier protein] → H2O + Trans-Dodec-2-enoyl-[acyl-carrier protein] | cytosol | 4.2.1.59 | WP_051030399.1 | -
Enoyl-[acyl-carrier-protein] reductase (NADH) (n-C12:0) | H+ + NADH + Trans-Dodec-2-enoyl-[acyl-carrier protein] → Dodecanoyl-ACP (n-C12:0ACP) + NAD+ | cytosol | 2.3.1.- | WP_040703277.1 or WP_040711687.1 | -
3-oxoacyl-[acyl-carrier-protein] synthase (n-C14:0) | Dodecanoyl-ACP (n-C12:0ACP) + H+ + Malonyl-[acyl-carrier protein] → 3-Oxotetradecanoyl-[acyl-carrier protein] + Acyl carrier protein + CO2 | cytosol | 2.3.1.86 | WP_040708575.1 or WP_040712958.1 or WP_040713784.1 or WP_040713786.1 or WP_040714463.1 or WP_083911888.1 | -
3-oxoacyl-[acyl-carrier-protein] reductase (n-C14:0) | 3-Oxotetradecanoyl-[acyl-carrier protein] + H+ + NADPH ⇌ (R)-3-Hydroxytetradecanoyl-[acyl-carrier protein] + NADP+ | cytosol | 2.3.1.86 | WP_040706735.1 or WP_040707583.1 or WP_040714475.1 or WP_051030394.1 | -
3-hydroxyacyl-[acyl-carrier-protein] dehydratase (n-C14:0) | (R)-3-Hydroxytetradecanoyl-[acyl-carrier protein] → H2O + Trans-Tetradec-2-enoyl-[acyl-carrier protein] | cytosol | 4.2.1.59 | WP_051030399.1 | -
Enoyl-[acyl-carrier-protein] reductase (NADH) (n-C14:0) | H+ + NADH + Trans-Tetradec-2-enoyl-[acyl-carrier protein] → Myristoyl-ACP (n-C14:0ACP) + NAD+ | cytosol | 2.3.1.- | WP_040703277.1 or WP_040711687.1 | -
3-oxoacyl-[acyl-carrier-protein] synthase (n-C16:0) | H+ + Malonyl-[acyl-carrier protein] + Myristoyl-ACP (n-C14:0ACP) → 3-Oxohexadecanoyl-[acyl-carrier protein] + Acyl carrier protein + CO2 | cytosol | 2.3.1.86 | WP_040708575.1 or WP_040712958.1 or WP_040713784.1 or WP_040713786.1 or WP_040714463.1 or WP_083911888.1 | -
3-oxoacyl-[acyl-carrier-protein] reductase (n-C16:0) | 3-Oxohexadecanoyl-[acyl-carrier protein] + H+ + NADPH ⇌ R-3-hydroxypalmitoyl-[acyl-carrier protein] + NADP+ | cytosol | 2.3.1.86 | WP_040706735.1 or WP_040707583.1 or WP_040714475.1 or WP_051030394.1 | -
3-hydroxyacyl-[acyl-carrier-protein] dehydratase (n-C16:0) | R-3-hydroxypalmitoyl-[acyl-carrier protein] → H2O + Trans-Hexadec-2-enoyl-[acyl-carrier protein] | cytosol | 4.2.1.59 | WP_051030399.1 | -
Enoyl-[acyl-carrier-protein] reductase (NADH) (n-C16:0) | H+ + NADH + Trans-Hexadec-2-enoyl-[acyl-carrier protein] → NAD+ + Palmitoyl-ACP (n-C16:0ACP) | cytosol | 1.3.1.9 | WP_040703277.1 or WP_040711687.1 | -
3-oxoacyl-[acyl-carrier-protein] synthase (n-C18:0) | H+ + Malonyl-[acyl-carrier protein] + Palmitoyl-ACP (n-C16:0ACP) → 3-Oxooctadecanoyl-[acyl-carrier protein] + Acyl carrier protein + CO2 | cytosol | 2.3.1.41 | WP_040708575.1 or WP_040712958.1 or WP_040713784.1 or WP_040713786.1 or WP_040714463.1 or WP_083911888.1 | -
3-oxoacyl-[acyl-carrier-protein] reductase (n-C18:0) | 3-Oxooctadecanoyl-[acyl-carrier protein] + H+ + NADPH ⇌ (R)-3-Hydroxyoctadecanoyl-[acyl-carrier protein] + NADP+ | cytosol | 1.1.1.100 | WP_040706735.1 or WP_040707583.1 or WP_040714475.1 or WP_051030394.1 | -
3-hydroxyacyl-[acyl-carrier-protein] dehydratase (n-C18:0) | (R)-3-Hydroxyoctadecanoyl-[acyl-carrier protein] → H2O + Trans-octadec-2-enoyl-[acyl-carrier protein] | cytosol | 4.2.1.61 | WP_051030399.1 | -
Enoyl-[acyl-carrier-protein] reductase (NADH) (n-C18:0) | H+ + NADH + Trans-octadec-2-enoyl-[acyl-carrier protein] → NAD+ + Octadecanoyl-ACP (n-C18:0ACP) | cytosol | 1.3.1.9 | WP_040703277.1 or WP_040711687.1 | -
Enoyl-[acyl-carrier-protein] reductase (NADPH) (n-C18:0) | H+ + NADPH + Trans-octadec-2-enoyl-[acyl-carrier protein] → NADP+ + Octadecanoyl-ACP (n-C18:0ACP) | cytosol | 1.3.1.10 | WP_040703277.1 | -
Acyl-[acyl-carrier-protein] synthetase (n-C14:0) | Acyl carrier protein + ATP + Tetradecanoate (n-C14:0) → AMP + Myristoyl-ACP (n-C14:0ACP) + Diphosphate | cytosol | 6.2.1.20 | WP_051029450.1 or WP_083911292.1 or WP_085999430.1 | -
Acyl-[acyl-carrier-protein] synthetase  (n-C14:1) | Acyl carrier protein + ATP + Tetradecenoate (n-C14:1) → AMP + Diphosphate + Cis-tetradec-7-enoyl-[acyl-carrier protein] (n-C14:1) | cytosol | 6.2.1.20 | WP_051029450.1 or WP_083911292.1 or WP_085999430.1 | -
3-oxoacyl-[acyl-carrier-protein] synthase (n-C16:1) | H+ + Malonyl-[acyl-carrier protein] + Cis-tetradec-7-enoyl-[acyl-carrier protein] (n-C14:1) → 3-oxo-cis-palm-9-eoyl-[acyl-carrier protein] + Acyl carrier protein + CO2 | cytosol | 2.3.1.41 | WP_040708575.1 or WP_040712958.1 or WP_040713784.1 or WP_040714463.1 or WP_083911888.1 | -
3-oxoacyl-[acyl-carrier-protein] reductase (n-C16:1) | 3-oxo-cis-palm-9-eoyl-[acyl-carrier protein] + H+ + NADPH → (R)-3-hydroxy-cis-palm-9-eoyl-[acyl-carrier protein] + NADP+ | cytosol | 1.1.1.100 | WP_040706735.1 or WP_040707583.1 or WP_040714475.1 or WP_051030394.1 | -
3-hydroxyacyl-[acyl-carrier-protein] dehydratase (n-C16:1) | (R)-3-hydroxy-cis-palm-9-eoyl-[acyl-carrier protein] → H2O + Trans-3-cis-9-palmitoleoyl-[acyl-carrier protein] | cytosol | 4.2.1.61 | WP_051030399.1 | -
Enoyl-[acyl-carrier-protein] reductase (NADH) (n-C16:1) | H+ + NADH + Trans-3-cis-9-palmitoleoyl-[acyl-carrier protein] → Cis-hexadec-9-enoyl-[acyl-carrier protein] (n-C16:1) + NAD+ | cytosol | 1.3.1.9 | WP_040703277.1 or WP_040711687.1 | -
3-oxoacyl-[acyl-carrier-protein] synthase (n-C18:1) | H+ + Cis-hexadec-9-enoyl-[acyl-carrier protein] (n-C16:1) + Malonyl-[acyl-carrier protein] → 3-oxo-cis-vacc-11-enoyl-[acyl-carrier protein] + Acyl carrier protein + CO2 | cytosol | 2.3.1.179 | WP_040708575.1 or WP_040712958.1 or WP_040713784.1 or WP_040713786.1 or WP_040714463.1 or WP_083911888.1 | -
3-oxoacyl-[acyl-carrier-protein] reductase (n-C18:1) | 3-oxo-cis-vacc-11-enoyl-[acyl-carrier protein] + H+ + NADPH → (R)-3-hydroxy-cis-vacc-11-enoyl-[acyl-carrier protein] + NADP+ | cytosol | 1.1.1.100 | WP_040706735.1 or WP_040707583.1 or WP_040714475.1 or WP_051030394.1 | -
3-hydroxyacyl-[acyl-carrier-protein] dehydratase (n-C18:1) | (R)-3-hydroxy-cis-vacc-11-enoyl-[acyl-carrier protein] → H2O + Trans-3-cis-11-vacceoyl-[acyl-carrier protein] | cytosol | 4.2.1.61 | WP_051030399.1 | -
Enoyl-[acyl-carrier-protein] reductase (NADH) (n-C18:1) | H+ + NADH + Trans-3-cis-11-vacceoyl-[acyl-carrier protein] → NAD+ + Cis-octadec-11-enoyl-[acyl-carrier protein] (n-C18:1) | cytosol | 1.3.1.9 | WP_040703277.1 or WP_040711687.1 | -
Enoyl-[acyl-carrier-protein] reductase (NADPH) (n-C18:1) | H+ + NADPH + Trans-3-cis-11-vacceoyl-[acyl-carrier protein] → NADP+ + Cis-octadec-11-enoyl-[acyl-carrier protein] (n-C18:1) | cytosol | 1.3.1.10 | WP_040703277.1 | -
Acyl-[acyl-carrier-protein] synthetase  (n-C16:0) | Acyl carrier protein + ATP + Hexadecanoate (n-C16:0) → AMP + Palmitoyl-ACP (n-C16:0ACP) + Diphosphate | cytosol | 6.2.1.20 | WP_051029450.1 or WP_083911292.1 or WP_085999430.1 | -
Acyl-[acyl-carrier-protein] synthetase  (n-C16:1) | Acyl carrier protein + ATP + Hexadecenoate (n-C16:1) → AMP + Cis-hexadec-9-enoyl-[acyl-carrier protein] (n-C16:1) + Diphosphate | cytosol | - | WP_051029450.1 or WP_083911292.1 or WP_085999430.1 | -
Acyl-[acyl-carrier-protein] synthetase  (n-C18:1) | Acyl carrier protein + ATP + Octadecenoate (n-C18:1) → AMP + Cis-octadec-11-enoyl-[acyl-carrier protein] (n-C18:1) + Diphosphate | cytosol | - | WP_051029450.1 or WP_083911292.1 or WP_085999430.1 | -
Acyl-[acyl-carrier-protein] synthetase  (n-C18:0) | Acyl carrier protein + ATP + Octadecanoate (n-C18:0) → AMP + Octadecanoyl-ACP (n-C18:0ACP) + Diphosphate | cytosol | 6.2.1.20 | WP_051029450.1 or WP_085999430.1 | -
Acyl-[acyl-carrier-protein] synthetase  (n-C12:0) | Acyl carrier protein + ATP + Dodecanoate (n-C12:0) → AMP + Dodecanoyl-ACP (n-C12:0ACP) + Diphosphate | cytosol | 6.2.1. | WP_051029450.1 or WP_085999430.1 | -
Acyl-[acyl-carrier-protein] synthetase  (n-C10:0) | Acyl carrier protein + ATP + Decanoate (n-C10:0) → AMP + Decanoyl-ACP (n-C10:0ACP) + Diphosphate | cytosol | 6.2.1.20 | WP_051029450.1 or WP_085999430.1 | -
Acyl-[acyl-carrier-protein] synthetase  (n-C8:0) | Acyl carrier protein + ATP + Octanoate (n-C8:0) → AMP + Octanoyl-ACP (n-C8:0ACP) + Diphosphate | cytosol | 6.2.1. | WP_051029450.1 or WP_085999430.1 | -
Enoyl-[acyl-carrier-protein] reductase (NADPH) (n-C16:1) | H+ + NADPH + Trans-3-cis-9-palmitoleoyl-[acyl-carrier protein] → Cis-hexadec-9-enoyl-[acyl-carrier protein] (n-C16:1) + NADP+ | cytosol | 1.3.1.10 | WP_040703277.1 | -
Enoyl-[acyl-carrier-protein] reductase (NADPH) (n-C16:0) | H+ + NADPH + Trans-Hexadec-2-enoyl-[acyl-carrier protein] → NADP+ + Palmitoyl-ACP (n-C16:0ACP) | cytosol | 1.3.1.10 | WP_040703277.1 | -
Enoyl-[acyl-carrier-protein] reductase (NADPH) (n-C14:0) | H+ + NADPH + Trans-Tetradec-2-enoyl-[acyl-carrier protein] → Myristoyl-ACP (n-C14:0ACP) + NADP+ | cytosol | 2.3.1.86 | WP_040703277.1 | -
Enoyl-[acyl-carrier-protein] reductase (NADPH) (n-C12:0) | H+ + NADPH + Trans-Dodec-2-enoyl-[acyl-carrier protein] → Dodecanoyl-ACP (n-C12:0ACP) + NADP+ | cytosol | 2.3.1.86 | WP_040703277.1 | -
Enoyl-[acyl-carrier-protein] reductase (NADPH) (n-C10:0) | H+ + NADPH + Trans-Dec-2-enoyl-[acyl-carrier protein] → Decanoyl-ACP (n-C10:0ACP) + NADP+ | cytosol | 2.3.1.86 | WP_040703277.1 | -
Trans-2-decenoyl-ACP isomerase | Trans-Dec-2-enoyl-[acyl-carrier protein] ⇌ Cis-dec-3-enoyl-[acyl-carrier protein] (n-C10:1) | cytosol | - | - | -
3-oxoacyl-[acyl-carrier-protein] synthase (n-C12:1) | Cis-dec-3-enoyl-[acyl-carrier protein] (n-C10:1) + H+ + Malonyl-[acyl-carrier protein] → 3-oxo-cis-dodec-5-enoyl-[acyl-carrier protein] + Acyl carrier protein + CO2 | cytosol | 2.3.1.41 | WP_040708575.1 or WP_040712958.1 or WP_040713784.1 or WP_040714463.1 or WP_083911888.1 | -
3-oxoacyl-[acyl-carrier-protein] reductase (n-C12:1) | 3-oxo-cis-dodec-5-enoyl-[acyl-carrier protein] + H+ + NADPH → (R)-3-hydroxy-cis-dodec-5-enoyl-[acyl-carrier protein] + NADP+ | cytosol | 1.1.1.100 | WP_040706735.1 or WP_040707583.1 or WP_040714475.1 or WP_051030394.1 | -
3-hydroxyacyl-[acyl-carrier-protein] dehydratase (n-C12:1) | (R)-3-hydroxy-cis-dodec-5-enoyl-[acyl-carrier protein] → H2O + Trans-3-cis-5-dodecenoyl-[acyl-carrier protein] | cytosol | 4.2.1.61 | WP_051030399.1 | -
Enoyl-[acyl-carrier-protein] reductase (NADH) (n-C12:1) | H+ + NADH + Trans-3-cis-5-dodecenoyl-[acyl-carrier protein] → Cis-dodec-5-enoyl-[acyl-carrier protein] (n-C12:1) + NAD+ | cytosol | 1.3.1.9 | WP_040703277.1 or WP_040711687.1 | -
3-oxoacyl-[acyl-carrier-protein] synthase (n-C14:1) | Cis-dodec-5-enoyl-[acyl-carrier protein] (n-C12:1) + H+ + Malonyl-[acyl-carrier protein] → 3-oxo-cis-myristol-7-eoyl-[acyl-carrier protein] + Acyl carrier protein + CO2 | cytosol | 2.3.1.41 | WP_040708575.1 or WP_040712958.1 or WP_040713784.1 or WP_040714463.1 or WP_083911888.1 | -
3-oxoacyl-[acyl-carrier-protein] reductase (n-C14:1) | 3-oxo-cis-myristol-7-eoyl-[acyl-carrier protein] + H+ + NADPH → (R)-3-hydroxy-cis-myristol-7-eoyl-[acyl-carrier protein] + NADP+ | cytosol | 1.1.1.100 | WP_040706735.1 or WP_040707583.1 or WP_040714475.1 or WP_051030394.1 | -
3-hydroxyacyl-[acyl-carrier-protein] dehydratase (n-C14:1) | (R)-3-hydroxy-cis-myristol-7-eoyl-[acyl-carrier protein] → H2O + Trans-3-cis-7-myristoleoyl-[acyl-carrier protein] | cytosol | 4.2.1.61 | WP_051030399.1 | -
Enoyl-[acyl-carrier-protein] reductase (NADH) (n-C14:1) | H+ + NADH + Trans-3-cis-7-myristoleoyl-[acyl-carrier protein] → NAD+ + Cis-tetradec-7-enoyl-[acyl-carrier protein] (n-C14:1) | cytosol | 1.3.1.9 | WP_040703277.1 or WP_040711687.1 | -
Enoyl-[acyl-carrier-protein] reductase (NADPH) (n-C14:1) | H+ + NADPH + Trans-3-cis-7-myristoleoyl-[acyl-carrier protein] → NADP+ + Cis-tetradec-7-enoyl-[acyl-carrier protein] (n-C14:1) | cytosol | 1.3.1.10 | WP_040703277.1 | -
Enoyl-[acyl-carrier-protein] reductase (NADPH) (n-C12:1) | H+ + NADPH + Trans-3-cis-5-dodecenoyl-[acyl-carrier protein] → Cis-dodec-5-enoyl-[acyl-carrier protein] (n-C12:1) + NADP+ | cytosol | 1.3.1.10 | WP_040703277.1 | -
Enoyl-[acyl-carrier-protein] reductase (NADPH) (n-C8:0) | H+ + NADPH + Trans-Oct-2-enoyl-[acyl-carrier protein] → NADP+ + Octanoyl-ACP (n-C8:0ACP) | cytosol | 2.3.1.86 | WP_040703277.1 | -
Enoyl-[acyl-carrier-protein] reductase (NADPH) (n-C6:0) | H+ + NADPH + Trans-Hex-2-enoyl-[acyl-carrier protein] → Hexanoyl-ACP (n-C6:0ACP) + NADP+ | cytosol | 2.3.1.86 | WP_040703277.1 | -
Enoyl-[acyl-carrier-protein] reductase (NADPH) (n-C4:0) | But-2-enoyl-[acyl-carrier protein] + H+ + NADPH → Butyryl-ACP (n-C4:0ACP) + NADP+ | cytosol | 2.3.1.86 | WP_040703277.1 | -
D-alanine-D-alanine ligase (reversible) | 2 D-Alanine + ATP ⇌ ADP + D-Alanyl-D-alanine + H+ + Phosphate | cytosol | 6.3.2.4 | WP_040708889.1 | -
UDP-N-acetylmuramoyl-L-alanyl-D-glutamyl-meso-2,6-diaminopimeloyl-D-alanyl-D-alanine synthetase | D-Alanyl-D-alanine + ATP + UDP-N-acetylmuramoyl-L-alanyl-D-gamma-glutamyl-meso-2,6-diaminopimelate → ADP + H+ + Phosphate + UDP-N-acetylmuramoyl-L-alanyl-D-glutamyl-meso-2,6-diaminopimeloyl-D-alanyl-D-alanine | cytosol | 6.3.2.10 | WP_040705876.1 | -
Phospho-N-acetylmuramoyl-pentapeptide-transferase (meso-2,6-diaminopimelate) | Undecaprenyl phosphate + UDP-N-acetylmuramoyl-L-alanyl-D-glutamyl-meso-2,6-diaminopimeloyl-D-alanyl-D-alanine → Undecaprenyl-diphospho-N-acetylmuramoyl-L-alanyl-D-glutamyl-meso-2,6-diaminopimeloyl-D-alanyl-D-alanine + UMP | cytosol | 2.7.8.13 | WP_040705877.1 | -
UDP-N-acetylglucosamine-N-acetylmuramyl-(pentapeptide)pyrophosphoryl-undecaprenol N-acetylglucosamine transferase | UDP-N-acetyl-D-glucosamine + Undecaprenyl-diphospho-N-acetylmuramoyl-L-alanyl-D-glutamyl-meso-2,6-diaminopimeloyl-D-alanyl-D-alanine → H+ + Undecaprenyl-diphospho-N-acetylmuramoyl-(N-acetylglucosamine)-L-ala-D-glu-meso-2,6-diaminopimeloyl-D-ala-D-ala + UDP | cytosol | 2.4.1.227 | WP_040705879.1 | -
Ethanolamine ammonia-lyase | Ethanolamine → Acetaldehyde + Ammonium | cytosol | 4.3.1.7 | WP_040706383.1 and WP_040706385.1 | -
Fatty-acid-CoA ligase (decanoate transport via vectoral Co-A coupling) | ATP [cytosol] + CoA [cytosol] + Decanoate (n-C10:0) [periplasm] + H+ [periplasm] → AMP [cytosol] + Decanoyl-CoA (n-C10:0CoA) [cytosol] + H+ [cytosol] + Diphosphate [cytosol] | several | - | WP_040703837.1 or WP_040704509.1 or WP_040708785.1 or WP_040709138.1 or WP_040709706.1 or WP_040714572.1 or WP_051030324.1 or WP_051030425.1 | -
Fatty-acid-CoA thioesterase (decanoate) | Decanoyl-CoA (n-C10:0CoA) + H2O → CoA + Decanoate (n-C10:0) + H+ | cytosol | 3.1.2.2 | WP_040714703.1 | -
Fatty-acid-CoA ligase (dodecanoate transport via vectoral Co-A coupling) | ATP [cytosol] + CoA [cytosol] + Dodecanoate (n-C12:0) [periplasm] + H+ [periplasm] → AMP [cytosol] + Dodecanoyl-CoA (n-C12:0CoA) [cytosol] + H+ [cytosol] + Diphosphate [cytosol] | several | - | WP_040703837.1 or WP_040704509.1 or WP_040708785.1 or WP_040709138.1 or WP_040709706.1 or WP_040714572.1 or WP_051030324.1 or WP_051030425.1 | -
Fatty-acid-CoA thioesterase (dodecanoate) | Dodecanoyl-CoA (n-C12:0CoA) + H2O → CoA + Dodecanoate (n-C12:0) + H+ | cytosol | 3.1.2.2 | WP_040714703.1 | -
Fatty-acid-CoA ligase (tetradecanoate transport via vectoral Co-A coupling) | ATP [cytosol] + CoA [cytosol] + H+ [periplasm] + Tetradecanoate (n-C14:0) [periplasm] → AMP [cytosol] + H+ [cytosol] + Diphosphate [cytosol] + Tetradecanoyl-CoA (n-C14:0CoA) [cytosol] | several | - | WP_040703837.1 or WP_040704509.1 or WP_040708785.1 or WP_040709138.1 or WP_040709706.1 or WP_040714572.1 or WP_051030324.1 or WP_051030425.1 | -
Fatty-acid-CoA thioesterase (tetradecanoate) | H2O + Tetradecanoyl-CoA (n-C14:0CoA) → CoA + H+ + Tetradecanoate (n-C14:0) | cytosol | 3.1.2.2 | WP_040705972.1 or WP_040714703.1 | -
Fatty-acid-CoA ligase (tetradecenoate transport via vectoral Co-A coupling) | ATP [cytosol] + CoA [cytosol] + H+ [periplasm] + Tetradecenoate (n-C14:1) [periplasm] → AMP [cytosol] + H+ [cytosol] + Diphosphate [cytosol] + Tetradecenoyl-CoA (n-C14:1CoA) [cytosol] | several | - | WP_040703837.1 or WP_040704509.1 or WP_040709138.1 or WP_040714572.1 or WP_051030324.1 or WP_051030425.1 | -
Fatty-acid-CoA thioesterase (tetradecenoate) | H2O + Tetradecenoyl-CoA (n-C14:1CoA) → CoA + H+ + Tetradecenoate (n-C14:1) | cytosol | - | WP_040714703.1 | -
Fatty-acid-CoA ligase (hexadecanoate transport via vectoral Co-A coupling) | ATP [cytosol] + CoA [cytosol] + H+ [periplasm] + Hexadecanoate (n-C16:0) [periplasm] → AMP [cytosol] + H+ [cytosol] + Palmitoyl-CoA (n-C16:0CoA) [cytosol] + Diphosphate [cytosol] | several | - | WP_040703837.1 or WP_040704509.1 or WP_040708785.1 or WP_040709138.1 or WP_040709706.1 or WP_040714572.1 or WP_051030324.1 or WP_051030425.1 | -
Fatty-acid-CoA thioesterase (hexadecanoate) | H2O + Palmitoyl-CoA (n-C16:0CoA) → CoA + H+ + Hexadecanoate (n-C16:0) | cytosol | 3.1.2.22 | WP_040705972.1 or WP_040714703.1 | -
Fatty-acid-CoA ligase (hexadecenoate transport via vectoral Co-A coupling) | ATP [cytosol] + CoA [cytosol] + H+ [periplasm] + Hexadecenoate (n-C16:1) [periplasm] → AMP [cytosol] + H+ [cytosol] + Hexadecenoyl-CoA (n-C16:1CoA) [cytosol] + Diphosphate [cytosol] | several | - | WP_040703837.1 or WP_040704509.1 or WP_040709138.1 or WP_040714572.1 or WP_051030324.1 or WP_051030425.1 | -
Fatty-acid-CoA thioesterase (hexadecenoate) | H2O + Hexadecenoyl-CoA (n-C16:1CoA) → CoA + H+ + Hexadecenoate (n-C16:1) | cytosol | - | WP_040714703.1 | -
Fatty-acid-CoA ligase (octadecanoate transport via vectoral Co-A coupling) | ATP [cytosol] + CoA [cytosol] + H+ [periplasm] + Octadecanoate (n-C18:0) [periplasm] → AMP [cytosol] + H+ [cytosol] + Diphosphate [cytosol] + Stearoyl-CoA (n-C18:0CoA) [cytosol] | several | - | WP_040703837.1 or WP_040704509.1 or WP_040709138.1 or WP_040714572.1 or WP_051030324.1 or WP_051030425.1 | -
Fatty-acid-CoA thioesterase (octadecanoate) | H2O + Stearoyl-CoA (n-C18:0CoA) → CoA + H+ + Octadecanoate (n-C18:0) | cytosol | 3.1.2.2 | WP_040705972.1 or WP_040714703.1 | -
Fatty-acid-CoA ligase (octadecenoate transport via vectoral Co-A coupling) | ATP [cytosol] + CoA [cytosol] + H+ [periplasm] + Octadecenoate (n-C18:1) [periplasm] → AMP [cytosol] + H+ [cytosol] + Octadecenoyl-CoA (n-C18:1CoA) [cytosol] + Diphosphate [cytosol] | several | - | WP_040703837.1 or WP_040704509.1 or WP_040709138.1 or WP_040714572.1 or WP_051030324.1 or WP_051030425.1 | -
Fatty-acid-CoA thioesterase (octadecenoate) | H2O + Octadecenoyl-CoA (n-C18:1CoA) → CoA + H+ + Octadecenoate (n-C18:1) | cytosol | - | WP_040714703.1 | -
Fatty-acid-CoA ligase (hexanoate transport via vectoral Co-A coupling) | ATP [cytosol] + CoA [cytosol] + H+ [periplasm] + Hexanoate (n-C6:0) [periplasm] → AMP [cytosol] + H+ [cytosol] + Hexanoyl-CoA (n-C6:0CoA) [cytosol] + Diphosphate [cytosol] | several | - | WP_040703837.1 or WP_040704509.1 or WP_040708785.1 or WP_040709138.1 or WP_040709706.1 or WP_040714572.1 or WP_051030324.1 or WP_051030425.1 | -
Fatty-acid-CoA thioesterase (hexanoate) | H2O + Hexanoyl-CoA (n-C6:0CoA) → CoA + H+ + Hexanoate (n-C6:0) | cytosol | - | WP_040714703.1 | -
Fatty-acid-CoA ligase (octanoate transport via vectoral Co-A coupling) | ATP [cytosol] + CoA [cytosol] + H+ [periplasm] + Octanoate (n-C8:0) [periplasm] → AMP [cytosol] + H+ [cytosol] + Octanoyl-CoA (n-C8:0CoA) [cytosol] + Diphosphate [cytosol] | several | - | WP_040703837.1 or WP_040704509.1 or WP_040708785.1 or WP_040709138.1 or WP_040709706.1 or WP_040714572.1 or WP_051030324.1 or WP_051030425.1 | -
Fatty-acid-CoA thioesterase (octanoate) | H2O + Octanoyl-CoA (n-C8:0CoA) → CoA + H+ + Octanoate (n-C8:0) | cytosol | - | WP_040714703.1 | -
Glucosamine-1-phosphate N-acetyltransferase | Acetyl-CoA + D-Glucosamine 1-phosphate → N-Acetyl-D-glucosamine 1-phosphate + CoA + H+ | cytosol | 2.3.1.157 | WP_040709908.1 | -
UDP-N-acetylglucosamine diphosphorylase | N-Acetyl-D-glucosamine 1-phosphate + H+ + UTP → Diphosphate + UDP-N-acetyl-D-glucosamine | cytosol | 2.7.7.23 | WP_040709908.1 | -
UDP-N-acetylglucosamine 1-carboxyvinyltransferase | Phosphoenolpyruvate + UDP-N-acetyl-D-glucosamine → Phosphate + UDP-N-acetyl-3-O-(1-carboxyvinyl)-D-glucosamine | cytosol | 2.5.1.7 | WP_040704803.1 | -
UDP-N-acetylenolpyruvoylglucosamine reductase | H+ + NADPH + UDP-N-acetyl-3-O-(1-carboxyvinyl)-D-glucosamine → NADP+ + UDP-N-acetylmuramate | cytosol | 1.3.1.98 | WP_083911641.1 | -
UDP-N-acetylmuramoyl-L-alanine synthetase | L-Alanine + ATP + UDP-N-acetylmuramate → ADP + H+ + Phosphate + UDP-N-acetylmuramoyl-L-alanine | cytosol | 6.3.2.8 | WP_040705880.1 | -
UDP-N-acetylmuramoyl-L-alanyl-D-glutamate synthetase | ATP + D-Glutamate + UDP-N-acetylmuramoyl-L-alanine → ADP + H+ + Phosphate + UDP-N-acetylmuramoyl-L-alanyl-D-glutamate | cytosol | 6.3.2.9 | WP_040705878.1 | -
UDP-N-acetylmuramoyl-L-alanyl-D-glutamyl-meso-2,6-diaminopimelate synthetase | Meso-2,6-Diaminoheptanedioate + ATP + UDP-N-acetylmuramoyl-L-alanyl-D-glutamate → ADP + H+ + Phosphate + UDP-N-acetylmuramoyl-L-alanyl-D-gamma-glutamyl-meso-2,6-diaminopimelate | cytosol | 6.3.2.13 | WP_040703554.1 or WP_083911267.1 | -
Alpha-D-glucose cytidylyltransferase | CTP + D-Glucose 1-phosphate + H+ ⇌ Diphosphate + CDP-glucose | cytosol | 2.7.7.33 | WP_040708066.1 | -
CDP glucose 4 6 dehydratase | CDP-glucose → H2O + CDP-4-dehydro-6-deoxy-D-glucose | cytosol | 4.2.1.45 | - | -
CDP 4 dehydro 6 deoxyglucose reductase | H+ + NADH + CDP-4-dehydro-6-deoxy-D-glucose → H2O + NAD+ + CDP-4-dehydro-3-6-dideoxy-D-glucose | cytosol | - | - | -
CDP abequose synthase | H+ + NADH + CDP-4-dehydro-3-6-dideoxy-D-glucose → NAD+ + CDP-abequose | cytosol | - | - | -
Glucose-1-phosphate thymidylyltransferase | DTTP + D-Glucose 1-phosphate + H+ → DTDPglucose + Diphosphate | cytosol | 2.7.7.24 | WP_040703303.1 or WP_040708066.1 | -
DTDPglucose 4,6-dehydratase | DTDPglucose → DTDP-4-dehydro-6-deoxy-D-glucose + H2O | cytosol | 4.2.1.46 | WP_040703305.1 or WP_040703314.1 or WP_040704604.1 | -
DTDP-4-dehydrorhamnose 3,5-epimerase | DTDP-4-dehydro-6-deoxy-D-glucose → DTDP-4-dehydro-6-deoxy-L-mannose | cytosol | 5.1.3.13 | WP_040703302.1 or WP_040706754.1 | -
DTDP-4-dehydrorhamnose reductase | DTDP-4-dehydro-6-deoxy-L-mannose + H+ + NADPH → DTDP-L-rhamnose + NADP+ | cytosol | 1.1.1.133 | WP_085999378.1 | -
UTP-glucose-1-phosphate uridylyltransferase (irreversible) | D-Glucose 1-phosphate + H+ + UTP → Diphosphate + UDPglucose | cytosol | 2.7.7.9 | WP_040705888.1 or WP_040709992.1 | -
UDPglucose 6-dehydrogenase | H2O + 2 NAD+ + UDPglucose → 3 H+ + 2 NADH + UDP-D-glucuronate | cytosol | 1.1.1.22 | WP_040711048.1 or WP_040714207.1 | -
Glutamine-fructose-6-phosphate transaminase | D-Fructose 6-phosphate + L-Glutamine → D-Glucosamine 6-phosphate + L-Glutamate | cytosol | 2.6.1.16 | WP_040704501.1 or WP_051030260.1 | -
Phosphoglucosamine mutase | D-Glucosamine 1-phosphate ⇌ D-Glucosamine 6-phosphate | cytosol | 5.4.2.10 | - | -
Glutamate racemase | D-Glutamate ⇌ L-Glutamate | cytosol | 5.1.1.3 | WP_040710355.1 | -
Myo-inositol 1-phosphatase | H2O + 1D-myo-Inositol 1-phosphate → Myo-Inositol + Phosphate | cytosol | 3.1.3.25 | WP_040705961.1 or WP_040709097.1 or WP_051029473.1 | -
O-antigen Acetyl-Transferase | Acetyl-CoA + Undecaprenyl diphosphate galactose-rhamnose-mannose-abequose → CoA + Undecaprenyl diphosphate galactose-rhamnose-mannose-abequose-acetyl | cytosol | - | - | -
Undecaprenyl-diphosphatase | H2O + Undecaprenyl diphosphate → H+ + Phosphate + Undecaprenyl phosphate | cytosol | - | WP_051029387.1 | -
GDP-mannose phyrophosphatase | GDP-D-mannose + H2O → GMP + 2 H+ + D-Mannose 1-phosphate | cytosol | 3.6.1.21 | - | -
Mannose-1-phosphate guanylyltransferase (GDP) | GDP + H+ + D-Mannose 1-phosphate → GDP-D-mannose + Phosphate | cytosol | 2.7.7.22 | WP_040709520.1 | -

Subsystem: Cell Envelope Biosynthesis